# Solute transport > carrier-mediated transport > VIT family > iron cation transporter (VTL)

Organism: Trochodendron aralioides
Source: MapMan bin assignment (PLAZA 5.0)

Genes assigned to this bin (4):
- TAR376G0617
- TAR381G0299
- TAR625G0181
- TAR628G1584

Identifier: 24.2.12.3
Parent bin: Solute transport > carrier-mediated transport > VIT family
